Gap-filling DNA repair synthesis and ligation in TC-NER

Organism: Gallus gallus
Source: Reactome R-GGA-6782210

Inferred computationally, by protein orthology, from the curated human pathway; names of forms and residue numbers follow that pathway's proteins.

Evidence (PubMed): 20227374, 19279666, 22127868, 26131740

Parent pathway: Transcription-Coupled Nucleotide Excision Repair (TC-NER)

Steps in order:

1. Repair DNA synthesis of ~27-30 bases long patch by POLD, POLE or POLK in TC-NER
dNTP + TC-NER post-incision complex:incised DNA without lesion:trimmed nascent mRNA:PCNA:(PCNA:POLD,POLE),(MonoUb:K164-PCNA:POLK):RPA:RFC -> TC-NER post-incision complex:SSB-dsDNA:trimmed nascent mRNA: (PCNA:POLD,POLE), (MonoUb:K164-PCNA:POLK):RPA:RFC + PPi
Takes place in: nucleoplasm
Catalyst: TC-NER post-incision complex:incised DNA without lesion:trimmed nascent mRNA:PCNA:(PCNA:POLD,POLE),(MonoUb:K164-PCNA:POLK):RPA:RFC, DNA-directed DNA polymerase activity (active unit: POLD,POLE) (EC 2.7.7.7)
Where:
  dNTP = 2'-deoxyribonucleoside triphosphate
  TC-NER post-incision complex:incised DNA without lesion:trimmed nascent mRNA:PCNA:(PCNA:POLD,POLE),(MonoUb:K164-PCNA:POLK):RPA:RFC = complex of TFIIH, (PCNA:POLD,POLE), (MonoUb:K164-PCNA:POLK):RPA:RFC, ERCC8:DDB1:CUL4:RBX1, TCEA1, XAB2 complex, ERCC6, incised DNA without lesion:trimmed nascent mRNA, UVSSA:USP7, Ubiquitinated RNA Polymerase II holoenzyme complex (hyperphosphorylated)
  TFIIH = complex of CAK, A0A8V0X772, GTF2H5, GTF2H2, Ghost homologue of ERCC2, GTF2H3, ERCC3, GTF2H1
  CAK = complex of MNAT1, CCNH, CDK7
  (PCNA:POLD,POLE), (MonoUb:K164-PCNA:POLK):RPA:RFC = complex of RPA heterotrimer, (PCNA:POLD,POLE),(MonoUb:K164-PCNA:POLK), RFC Heteropentamer
  RPA heterotrimer = complex of RPA2(1-270), Homologues of RPA1, RPA3
  Homologues of RPA1 = any of RPA1
  (PCNA:POLD,POLE),(MonoUb:K164-PCNA:POLK) = any of PCNA:POLD,POLE, MonoUb:K164-PCNA homotrimer:POLK
  PCNA:POLD,POLE = complex of POLD,POLE, PCNA homotrimer
  POLD,POLE = any of DNA Polymerase delta tetramer, DNA polymerase epsilon
  DNA Polymerase delta tetramer = complex of POLD4, POLD3, POLD2, Ghost homologue of POLD1
  DNA polymerase epsilon = complex of POLE4, POLE2, POLE3, POLE
  PCNA homotrimer = complex of 3 PCNA
  MonoUb:K164-PCNA homotrimer:POLK = complex of POLK, MonoUb:K164-PCNA homotrimer
  MonoUb:K164-PCNA homotrimer = complex of 2 PCNA, MonoUb:K164-PCNA
  MonoUb:K164-PCNA = complex of Ubiquitin, MonoUb-K164-PCNA
  Ubiquitin = any of UBA52(1-76), ubiquitin (RPS27A), RPS27A(1-76)
  MonoUb-K164-PCNA: with ubiquitinylated lysine at 164
  RFC Heteropentamer = complex of RFC1, RFC5, RFC4, RFC2, RFC3
  ERCC8:DDB1:CUL4:RBX1 = complex of RBX1, ERCC8, DDB1, CUL4
  CUL4 = any of CUL4A, CUL4B
  XAB2 complex = complex of ISY1, ZNF830, Ghost homologue of XAB2, PPIE, PRPF19, AQR
  UVSSA:USP7 = complex of USP7, UVSSA
  Ubiquitinated RNA Polymerase II holoenzyme complex (hyperphosphorylated) = complex of POLR2B, POLR2F, Ghost homologue of POLR2K, POLR2D, Ghost homologue of POLR2J, Ghost homologue of Ub,p-S2,S5(CTD)-POLR2A, POLR2I, POLR2E, POLR2C, POLR2L, Ubiquitin, Ghost homologue of POLR2G, POLR2H
  TC-NER post-incision complex:SSB-dsDNA:trimmed nascent mRNA: (PCNA:POLD,POLE), (MonoUb:K164-PCNA:POLK):RPA:RFC = complex of TFIIH, (PCNA:POLD,POLE), (MonoUb:K164-PCNA:POLK):RPA:RFC, ERCC8:DDB1:CUL4:RBX1, TCEA1, XAB2 complex, ERCC6, UVSSA:USP7, Ubiquitinated RNA Polymerase II holoenzyme complex (hyperphosphorylated), SSB-dsDNA:trimmed nascent mRNA
Evidence (PubMed): 21282463, 20227374, 9875289, 19279666
Leads to: step 2

2. Ligation of newly synthesized repair patch to incised DNA in TC-NER
TC-NER post-incision complex:SSB-dsDNA:trimmed nascent mRNA: (PCNA:POLD,POLE), (MonoUb:K164-PCNA:POLK):RPA:RFC -> (PCNA:POLD,POLE), (MonoUb:K164-PCNA:POLK):RPA:RFC + TC-NER post-incision complex:dsDNA with transcription bubble
Takes place in: nucleoplasm
Catalyst: LIG1, DNA ligase activity (EC 6.5.1)
Where:
  TC-NER post-incision complex:dsDNA with transcription bubble = complex of TFIIH, dsDNA with transcription bubble, ERCC8:DDB1:CUL4:RBX1, TCEA1, XAB2 complex, ERCC6, UVSSA:USP7, Ubiquitinated RNA Polymerase II holoenzyme complex (hyperphosphorylated)
Evidence (PubMed): 22127868, 26131740

Participating genes (51): A0A8V0X772, AQR, CCNH, CDK7, CUL4A, CUL4B, DDB1, ERCC3, ERCC6, ERCC8, GTF2H1, GTF2H2, GTF2H3, GTF2H5, ISY1, LIG1, MNAT1, PCNA, POLD2, POLD3, POLD4, POLE, POLE2, POLE3, POLE4, POLK, POLR2B, POLR2C, POLR2D, POLR2E, POLR2F, POLR2H, POLR2I, POLR2L, PPIE, PRPF19, RBX1, RFC1, RFC2, RFC3, RFC4, RFC5, RPA1, RPA2, RPA3, RPS27A, TCEA1, UBA52, USP7, UVSSA, ZNF830